MapMan bin: Vesicle trafficking > ER export trafficking > protein cargo receptor activities > P24 GPI-anchor protein cargo receptor complex > component p24-beta
Species: Amborella trichopoda
Database: MapMan bin assignment (PLAZA 5.0)
Identifier: 22.1.2.1.1
Parent bin: Vesicle trafficking > ER export trafficking > protein cargo receptor activities > P24 GPI-anchor protein cargo receptor complex

Genes assigned to this bin (2):
- ATR0665G231
- ATR0751G132
